# Cellular respiration > oxidative phosphorylation > NADH dehydrogenase complex > non-core modules > beta subcomplex

Organism: Malus domestica
Source: MapMan bin assignment (PLAZA 5.0)

Cellular respiration > oxidative phosphorylation > NADH dehydrogenase complex > non-core modules > beta subcomplex > component NDUFB1 (2):
- MD00G1058600
- MD10G1336200

Cellular respiration > oxidative phosphorylation > NADH dehydrogenase complex > non-core modules > beta subcomplex > component NDUFB2 (2):
- MD08G1003800
- MD15G1003400

Cellular respiration > oxidative phosphorylation > NADH dehydrogenase complex > non-core modules > beta subcomplex > component NDUFB3 (3):
MD15G1444100, MD08G1249300, MD11G1276400

Cellular respiration > oxidative phosphorylation > NADH dehydrogenase complex > non-core modules > beta subcomplex > component NDUFB4 (2):
- MD13G1234900
- MD16G1239700

Cellular respiration > oxidative phosphorylation > NADH dehydrogenase complex > non-core modules > beta subcomplex > component NDUFB7 (3):
- MD13G1013300
- MD16G1010200
- MD17G1273300

Cellular respiration > oxidative phosphorylation > NADH dehydrogenase complex > non-core modules > beta subcomplex > component NDUFB8 (2):
- MD09G1234000
- MD17G1263200

Cellular respiration > oxidative phosphorylation > NADH dehydrogenase complex > non-core modules > beta subcomplex > component NDUFB9 (4):
MD00G1086200, MD00G1117500, MD05G1026100, MD10G1063100

Cellular respiration > oxidative phosphorylation > NADH dehydrogenase complex > non-core modules > beta subcomplex > component NDUFB10 (4):
MD06G1215900 MD14G1197200 MD14G1226500 MD15G1306200

Cellular respiration > oxidative phosphorylation > NADH dehydrogenase complex > non-core modules > beta subcomplex > component NDUFB11 (3):
MD07G1000900, MD12G1064300, MD14G1064400

Identifier: 2.4.1.4.2
Parent bin: Cellular respiration > oxidative phosphorylation > NADH dehydrogenase complex > non-core modules
Child terms with annotated genes: Cellular respiration > oxidative phosphorylation > NADH dehydrogenase complex > non-core modules > beta subcomplex > component NDUFB1 (2); Cellular respiration > oxidative phosphorylation > NADH dehydrogenase complex > non-core modules > beta subcomplex > component NDUFB2 (2); Cellular respiration > oxidative phosphorylation > NADH dehydrogenase complex > non-core modules > beta subcomplex > component NDUFB3 (3); Cellular respiration > oxidative phosphorylation > NADH dehydrogenase complex > non-core modules > beta subcomplex > component NDUFB4 (2); Cellular respiration > oxidative phosphorylation > NADH dehydrogenase complex > non-core modules > beta subcomplex > component NDUFB7 (3); Cellular respiration > oxidative phosphorylation > NADH dehydrogenase complex > non-core modules > beta subcomplex > component NDUFB8 (2); Cellular respiration > oxidative phosphorylation > NADH dehydrogenase complex > non-core modules > beta subcomplex > component NDUFB9 (4); Cellular respiration > oxidative phosphorylation > NADH dehydrogenase complex > non-core modules > beta subcomplex > component NDUFB10 (4); Cellular respiration > oxidative phosphorylation > NADH dehydrogenase complex > non-core modules > beta subcomplex > component NDUFB11 (3)
